Translation factors in Eubacterium siraeum DSM 15702

Genome GCA_025150425.1 (Clostridia); 10 of 21 orthologous groups present.

- TufA, Translation elongation factor EF-Tu, a GTPase (COG0050): NQ549_05380 (UWP26276.1, 400 aa)
- Pth, Peptidyl-tRNA hydrolase (COG0193; EC 3.1.1.29): NQ549_01560 (UWP25549.1, 209 aa)
  an N-acyl-L-alpha-aminoacyl-tRNA + H2O = an N-acyl-L-amino acid + a tRNA + H(+)
- PrfA, Protein chain release factor RF1 (COG0216): NQ549_06620 (UWP24226.1, 358 aa)
- Efp, Translation elongation factor P (EF-P)/translation initiation factor 5A (eIF-5A) (COG0231): NQ549_07800 (UWP24447.1, 188 aa)
- Tsf, Translation elongation factor EF-Ts (COG0264): NQ549_07440 (UWP24378.1, 306 aa)
- InfC, Translation initiation factor IF-3 (COG0290): NQ549_03205 (UWP25871.1, 198 aa)
- InfA, Translation initiation factor IF-1 (COG0361): NQ549_11265 (UWP25087.1, 72 aa)
- FusA, Translation elongation factor EF-G, a GTPase (COG0480): NQ549_02540 (UWP25742.1, 690 aa), NQ549_03540 (UWP25931.1, 639 aa), NQ549_05375 (UWP26275.1, 692 aa)
- InfB, Translation initiation factor IF-2, a GTPase (COG0532): NQ549_01455 (UWP25528.1, 938 aa)
- PrfB, Protein chain release factor PrfB (COG1186): NQ549_08625 (UWP24588.1, 370 aa)
Not found in this genome: SUI1 (COG0023), SUI2 (COG1093), GCD2 (COG1184), eRF1 (COG1503), GCD7 (COG1601), TIF6 (COG1976), EFB1 (COG2092), SelB (COG3276), PrfC (COG4108), TEF1 (COG5256), GCD11 (COG5257)
